Organism: Xenorhabdus bovienii str. kraussei Quebec. Proteins placed by automatic annotation (unreviewed entries).

Member: ADP-glyceromanno-heptose 6-epimerase (EC 5.1.3.20). Genes: rfaD (XBKQ1_2880030, A0A077P973)
  ADP-D-glycero-beta-D-manno-heptose = ADP-L-glycero-beta-D-manno-heptose [RHEA:17577]
Member: D-glycero-beta-D-manno-heptose-7-phosphate kinase (EC 2.7.1.167); D-glycero-beta-D-manno-heptose 1-phosphate adenylyltransferase (EC 2.7.7.70). Genes: rfaE (XBKQ1_2560013, A0A077PHY6)
  D-glycero-beta-D-manno-heptose 7-phosphate + ATP = D-glycero-beta-D-manno-heptose 1,7-bisphosphate + ADP + H(+) [RHEA:27473]
  D-glycero-beta-D-manno-heptose 1-phosphate + ATP + H(+) = ADP-D-glycero-beta-D-manno-heptose + diphosphate [RHEA:27465]
Member: lipid IVA 3-deoxy-D-manno-octulosonic acid transferase (EC 2.4.99.12); (Kdo)-lipid IVA 3-deoxy-D-manno-octulosonic acid transferase (EC 2.4.99.13). Genes: waaA (XBKQ1_2100006, A0A077P4D0)
  lipid IVA (E. coli) + CMP-3-deoxy-beta-D-manno-octulosonate = alpha-Kdo-(2->6)-lipid IVA (E. coli) + CMP + H(+) [RHEA:28066]
  alpha-Kdo-(2->6)-lipid IVA (E. coli) + CMP-3-deoxy-beta-D-manno-octulosonate = alpha-Kdo-(2->4)-alpha-Kdo-(2->6)-lipid IVA (E. coli) + CMP + H(+) [RHEA:28062]

Pathway: LPS core biosynthesis (bacterial outer membrane biogenesis) in Xenorhabdus bovienii str. kraussei Quebec.
